Coenzyme metabolism > prenylquinone biosynthesis > accessory protein activities > ABC1-type kinase (COQ8)
Oryza sativa Kitaake, MapMan bin assignment (PLAZA 5.0)

Identifier: 7.8.5.2
Parent bin: Coenzyme metabolism > prenylquinone biosynthesis > accessory protein activities

Genes assigned to this bin (1):
- OsKitaake01g149000
